# RNA biosynthesis > RNA polymerase I-dependent transcription

Organism: Amborella trichopoda
Source: MapMan bin assignment (PLAZA 5.0)

RNA biosynthesis > RNA polymerase I-dependent transcription > basal transcription factor (TFIa/RRN3) (1):
- ATR0605G358

RNA biosynthesis > RNA polymerase I-dependent transcription > transcription initiation factor (BRP1) (1):
ATR0733G081

RNA biosynthesis > RNA polymerase I-dependent transcription > transcription initiation factor (CCG/MEE12) (1):
- ATR0782G208

RNA biosynthesis > RNA polymerase I-dependent transcription > CCG-interacting transcriptional regulator (CBP) (1):
ATR0733G082

RNA biosynthesis > RNA polymerase I-dependent transcription > TFIf basal transcription factor heterodimer (4):
ATR0185G001 ATR0589G117 ATR0762G049 ATR0582G041

RNA biosynthesis > RNA polymerase I-dependent transcription > transcription termination factor (TTF1) (1):
- ATR0751G201

Identifier: 15.2
Parent bin: RNA biosynthesis
Child terms with annotated genes: RNA biosynthesis > RNA polymerase I-dependent transcription > basal transcription factor (TFIa/RRN3) (1); RNA biosynthesis > RNA polymerase I-dependent transcription > transcription initiation factor (BRP1) (1); RNA biosynthesis > RNA polymerase I-dependent transcription > transcription initiation factor (CCG/MEE12) (1); RNA biosynthesis > RNA polymerase I-dependent transcription > CCG-interacting transcriptional regulator (CBP) (1); RNA biosynthesis > RNA polymerase I-dependent transcription > TFIf basal transcription factor heterodimer (4); RNA biosynthesis > RNA polymerase I-dependent transcription > transcription termination factor (TTF1) (1)
